Organism: Solanum lycopersicum

Ligands in cell-cell communication lists:
1. K4C3C8: listed by PlantPhoneDB; from orthologs

Receptor: K4BIL0